7-cyano-7-deazaguanine biosynthesis in Marinicella litoralis

Class: Purine metabolism. Proteins placed by automatic annotation (unreviewed entries).

Member: 6-carboxytetrahydropterin synthase (EC 4.1.2.50). Genes: C8D91_2333 (A0A4R6XM97)
  7,8-dihydroneopterin 3'-triphosphate + H2O = 6-carboxy-5,6,7,8-tetrahydropterin + triphosphate + acetaldehyde + 2 H(+) [RHEA:27966]
Member: 7-carboxy-7-deazaguanine synthase (EC 4.3.99.3). Genes: queE (C8D91_0267, A0A4R6XUB9)
  6-carboxy-5,6,7,8-tetrahydropterin + H(+) = 7-carboxy-7-carbaguanine + NH4(+) [RHEA:27974]
Member: 7-cyano-7-deazaguanine synthase (EC 6.3.4.20). Genes: queC (C8D91_0268, A0A4R6XYS7)
  7-carboxy-7-carbaguanine + NH4(+) + 2 ATP = 7-cyano-7-carbaguanine + 2 AMP + 2 diphosphate + 2 H(+) [RHEA:27982]
